Organism: Desulfoscipio gibsoniae DSM 7213. Proteins placed by automatic annotation (unreviewed entries).

Member: D-alanine--D-alanine ligase (EC 6.3.2.4). Genes: ddl (Desgi_1995, R4KFQ7), ddl (Desgi_1749, R4KHT3)
  2 D-alanine + ATP = D-alanyl-D-alanine + ADP + phosphate + H(+) [RHEA:11224]
Member: UDP-N-acetylmuramate dehydrogenase (EC 1.3.1.98). Genes: murB (Desgi_3655, R4KIF3)
  UDP-N-acetyl-alpha-D-muramate + NADP(+) = UDP-N-acetyl-3-O-(1-carboxyvinyl)-alpha-D-glucosamine + NADPH + H(+) [RHEA:12248]
Member: glutamate racemase (EC 5.1.1.3). Genes: murI (Desgi_1461, R4KH29)
  L-glutamate = D-glutamate [RHEA:12813]
Member: UDP-N-acetylmuramoyl-L-alanine--D-glutamate ligase (EC 6.3.2.9). Genes: murD (Desgi_3659, R4KN33)
  UDP-N-acetyl-alpha-D-muramoyl-L-alanine + D-glutamate + ATP = UDP-N-acetyl-alpha-D-muramoyl-L-alanyl-D-glutamate + ADP + phosphate + H(+) [RHEA:16429]
Member: UDP-N-acetylglucosamine 1-carboxyvinyltransferase (EC 2.5.1.7). Genes: murA (Desgi_4683, R4KMK0), murA (Desgi_3654, R4KN28), murA (Desgi_4585, R4KQJ2)
  phosphoenolpyruvate + UDP-N-acetyl-alpha-D-glucosamine = UDP-N-acetyl-3-O-(1-carboxyvinyl)-alpha-D-glucosamine + phosphate [RHEA:18681]
Member: UDP-N-acetylmuramate--L-alanine ligase (EC 6.3.2.8). Genes: murC (Desgi_3656, R4KK14)
  UDP-N-acetyl-alpha-D-muramate + L-alanine + ATP = UDP-N-acetyl-alpha-D-muramoyl-L-alanine + ADP + phosphate + H(+) [RHEA:23372]
Member: UDP-N-acetylmuramoyl-L-alanyl-D-glutamate--2,6-diaminopimelate ligase (EC 6.3.2.13). Genes: murE (Desgi_3663, R4KTQ6)
  UDP-N-acetyl-alpha-D-muramoyl-L-alanyl-D-glutamate + meso-2,6-diaminopimelate + ATP = UDP-N-acetyl-alpha-D-muramoyl-L-alanyl-gamma-D-glutamyl-meso-2,6-diaminopimelate + ADP + phosphate + H(+) [RHEA:23676]
Member: peptidoglycan glycosyltransferase (EC 2.4.99.28). Genes: Desgi_1704 (R4KF08), rodA (Desgi_3297, R4KHE8)
  [GlcNAc-(1->4)-Mur2Ac(oyl-L-Ala-gamma-D-Glu-L-Lys-D-Ala-D-Ala)](n)-di-trans,octa-cis-undecaprenyl diphosphate + beta-D-GlcNAc-(1->4)-Mur2Ac(oyl-L-Ala-gamma-D-Glu-L-Lys-D-Ala-D-Ala)-di-trans,octa-cis-undecaprenyl diphosphate = [GlcNAc-(1->4)-Mur2Ac(oyl-L-Ala-gamma-D-Glu-L-Lys-D-Ala-D-Ala)](n+1)-di-trans,octa-cis-undecaprenyl diphosphate + di-trans,octa-cis-undecaprenyl diphosphate + H(+) [RHEA:23708]
Member: UDP-N-acetylmuramoyl-tripeptide--D-alanyl-D-alanine ligase (EC 6.3.2.10). Genes: murF (Desgi_3661, R4KK18)
  D-alanyl-D-alanine + UDP-N-acetyl-alpha-D-muramoyl-L-alanyl-gamma-D-glutamyl-meso-2,6-diaminopimelate + ATP = UDP-N-acetyl-alpha-D-muramoyl-L-alanyl-gamma-D-glutamyl-meso-2,6-diaminopimeloyl-D-alanyl-D-alanine + ADP + phosphate + H(+) [RHEA:28374]
Member: phospho-N-acetylmuramoyl-pentapeptide-transferase (EC 2.7.8.13). Genes: mraY (Desgi_3660, R4KIG0)
  UDP-N-acetyl-alpha-D-muramoyl-L-alanyl-gamma-D-glutamyl-meso-2,6-diaminopimeloyl-D-alanyl-D-alanine + di-trans,octa-cis-undecaprenyl phosphate = di-trans,octa-cis-undecaprenyl diphospho-N-acetyl-alpha-D-muramoyl-L-alanyl-D-glutamyl-meso-2,6-diaminopimeloyl-D-alanyl-D-alanine + UMP [RHEA:28386]
Member: undecaprenyldiphospho-muramoylpentapeptide beta-N-acetylglucosaminyltransferase (EC 2.4.1.227). Genes: murG (Desgi_3657, R4KQW8)
  di-trans,octa-cis-undecaprenyl diphospho-N-acetyl-alpha-D-muramoyl-L-alanyl-D-glutamyl-meso-2,6-diaminopimeloyl-D-alanyl-D-alanine + UDP-N-acetyl-alpha-D-glucosamine = di-trans,octa-cis-undecaprenyl diphospho-[N-acetyl-alpha-D-glucosaminyl-(1->4)]-N-acetyl-alpha-D-muramoyl-L-alanyl-D-glutamyl-meso-2,6-diaminopimeloyl-D-alanyl-D-alanine + UDP + H(+) [RHEA:31227]
Member: lipid II isoglutaminyl synthase (glutamine-hydrolyzing) (EC 6.3.5.13); glutaminase (EC 3.5.1.2). Genes: gatD (Desgi_1810, R4KDJ5)
  beta-D-GlcNAc-(1->4)-Mur2Ac(oyl-L-Ala-gamma-D-Glu-L-Lys-D-Ala-D-Ala)-di-trans,octa-cis-undecaprenyl diphosphate + L-glutamine + ATP + H2O = beta-D-GlcNAc-(1->4)-Mur2Ac(oyl-L-Ala-D-isoglutaminyl-L-Lys-D-Ala-D-Ala)-di-trans,octa-cis-undecaprenyl diphosphate + L-glutamate + ADP + phosphate + H(+) [RHEA:57928]
  L-glutamine + H2O = L-glutamate + NH4(+) [RHEA:15889]
Member: lipid II isoglutaminyl synthase (glutamine-hydrolyzing) (EC 6.3.5.13). Genes: murT (Desgi_1809, R4KHY5)
  beta-D-GlcNAc-(1->4)-Mur2Ac(oyl-L-Ala-gamma-D-Glu-L-Lys-D-Ala-D-Ala)-di-trans,octa-cis-undecaprenyl diphosphate + L-glutamine + ATP + H2O = beta-D-GlcNAc-(1->4)-Mur2Ac(oyl-L-Ala-D-isoglutaminyl-L-Lys-D-Ala-D-Ala)-di-trans,octa-cis-undecaprenyl diphosphate + L-glutamate + ADP + phosphate + H(+) [RHEA:57928]
  beta-D-GlcNAc-(1->4)-Mur2Ac(oyl-L-Ala-gamma-D-O-P-Glu-L-Lys-D-Ala-D-Ala)-di-trans,octa-cis-undecaprenyl diphosphate + NH4(+) = beta-D-GlcNAc-(1->4)-Mur2Ac(oyl-L-Ala-D-isoglutaminyl-L-Lys-D-Ala-D-Ala)-di-trans,octa-cis-undecaprenyl diphosphate + phosphate + H(+) [RHEA:57932]
  beta-D-GlcNAc-(1->4)-Mur2Ac(oyl-L-Ala-gamma-D-Glu-L-Lys-D-Ala-D-Ala)-di-trans,octa-cis-undecaprenyl diphosphate + ATP = beta-D-GlcNAc-(1->4)-Mur2Ac(oyl-L-Ala-gamma-D-O-P-Glu-L-Lys-D-Ala-D-Ala)-di-trans,octa-cis-undecaprenyl diphosphate + ADP [RHEA:59488]
Other members. Genes: Desgi_0117 (R4KDF8), Desgi_1270 (R4KDW4), Desgi_1400 (R4KE83), Desgi_1856 (R4KFD2), amj (Desgi_3104, R4KH00), amj (Desgi_1067, R4KLT2), Desgi_2574 (R4KN41), Desgi_1644 (R4KNB1), Desgi_2187 (R4KPN3), Desgi_4246 (R4KSC9), murJ (Desgi_3341, R4KSW2), Desgi_3674 (R4KTT6)

Pathway: peptidoglycan biosynthesis (cell wall biogenesis) in Desulfoscipio gibsoniae DSM 7213.
